Pathway: Fatty acid biosynthesis - Mesorhizobium loti NZP2037
KEGG pathway mln00061
Organism: Mesorhizobium loti NZP2037 (Prokaryotes > Bacteria > Alphaproteobacteria > Mesorhizobium)
The steps and any description are KEGG's general ones. This genome's genes are matched to them by orthology.
Class: Metabolism > Lipid metabolism

## Fatty acid biosynthesis, elongation (module M00083, complete in this genome)
Step 1: Acetyl-[acyl-carrier protein] + Malonyl-[acyl-carrier protein] => Acetoacetyl-[acp]. Acetyl-[acyl-carrier protein] + Malonyl-[acyl-carrier protein] <=> Acetoacetyl-[acp] + CO2 + Acyl-carrier protein (R04355, EC 2.3.1.179, 2.3.1.41). Catalysed by 3-oxoacyl-[acyl-carrier-protein] synthase I: A9174_00055, A9174_15275; 3-oxoacyl-[acyl-carrier-protein] synthase II: A9174_20420, A9174_20425, A9174_27010.
Step 2: Acetoacetyl-[acp] <=> (3R)-3-Hydroxybutanoyl-[acyl-carrier protein]. (3R)-3-Hydroxybutanoyl-[acyl-carrier protein] + NADP+ <=> Acetoacetyl-[acp] + NADPH + H+ (R04533, EC 1.1.1.100). Catalysed by 3-oxoacyl-[acyl-carrier protein] reductase: A9174_09795, A9174_11135, fabG (A9174_12995), A9174_13485, A9174_13490, A9174_15370, A9174_16800, A9174_21750, A9174_22875, A9174_24850, A9174_27020, A9174_32815.
Step 3: (3R)-3-Hydroxybutanoyl-[acyl-carrier protein] <=> But-2-enoyl-[acyl-carrier protein]. (3R)-3-Hydroxybutanoyl-[acyl-carrier protein] <=> But-2-enoyl-[acyl-carrier protein] + H2O (R04428, EC 4.2.1.59). Catalysed by 3-hydroxyacyl-[acyl-carrier protein] dehydratase / trans-2-decenoyl-[acyl-carrier protein] isomerase: A9174_00050; 3-hydroxyacyl-[acyl-carrier-protein] dehydratase: A9174_22455.
Step 4: But-2-enoyl-[acyl-carrier protein] <=> Butyryl-[acp]. Butyryl-[acp] + NAD+ <=> But-2-enoyl-[acyl-carrier protein] + NADH + H+ (R04429, EC 1.3.1.9). Catalysed by enoyl-[acyl-carrier protein] reductase I: A9174_00060, A9174_28570. Alternatively: Butyryl-[acp] + NADP+ <=> But-2-enoyl-[acyl-carrier protein] + NADPH + H+ (R04430, EC 1.3.1.10). Catalysed by enoyl-[acyl-carrier protein] reductase I: A9174_00060, A9174_28570.
Step 5: Butyryl-[acp] + Malonyl-[acyl-carrier protein] => 3-Oxohexanoyl-[acp]. Butyryl-[acp] + Malonyl-[acyl-carrier protein] <=> 3-Oxohexanoyl-[acp] + CO2 + Acyl-carrier protein (R04952, EC 2.3.1.179, 2.3.1.41). Catalysed by 3-oxoacyl-[acyl-carrier-protein] synthase I: A9174_00055, A9174_15275; 3-oxoacyl-[acyl-carrier-protein] synthase II: A9174_20420, A9174_20425, A9174_27010.
Step 6: 3-Oxohexanoyl-[acp] <=> (3R)-3-Hydroxyhexanoyl-[acyl-carrier protein]. (3R)-3-Hydroxyhexanoyl-[acyl-carrier protein] + NADP+ <=> 3-Oxohexanoyl-[acp] + NADPH + H+ (R04953, EC 1.1.1.100). Catalysed by 3-oxoacyl-[acyl-carrier protein] reductase: A9174_09795, A9174_11135, fabG, A9174_13485, A9174_13490, A9174_15370, A9174_16800, A9174_21750, A9174_22875, A9174_24850, A9174_27020, A9174_32815.
Step 7: (3R)-3-Hydroxyhexanoyl-[acyl-carrier protein] <=> trans-Hex-2-enoyl-[acp]. (3R)-3-Hydroxyhexanoyl-[acyl-carrier protein] <=> trans-Hex-2-enoyl-[acp] + H2O (R04954, EC 4.2.1.59). Catalysed by 3-hydroxyacyl-[acyl-carrier protein] dehydratase / trans-2-decenoyl-[acyl-carrier protein] isomerase: A9174_00050; 3-hydroxyacyl-[acyl-carrier-protein] dehydratase: A9174_22455.
Step 8: trans-Hex-2-enoyl-[acp] <=> Hexanoyl-[acp]. Hexanoyl-[acp] + NAD+ <=> trans-Hex-2-enoyl-[acp] + NADH + H+ (R04955, EC 1.3.1.9). Catalysed by enoyl-[acyl-carrier protein] reductase I: A9174_00060, A9174_28570. Alternatively: Hexanoyl-[acp] + NADP+ <=> trans-Hex-2-enoyl-[acp] + NADPH + H+ (R04956, EC 1.3.1.10). Catalysed by enoyl-[acyl-carrier protein] reductase I: A9174_00060, A9174_28570.
Step 9: Hexanoyl-[acp] + Malonyl-[acyl-carrier protein] => 3-Oxooctanoyl-[acp]. Hexanoyl-[acp] + Malonyl-[acyl-carrier protein] <=> 3-Oxooctanoyl-[acp] + CO2 + Acyl-carrier protein (R04957, EC 2.3.1.179, 2.3.1.41). Catalysed by 3-oxoacyl-[acyl-carrier-protein] synthase I: A9174_00055, A9174_15275; 3-oxoacyl-[acyl-carrier-protein] synthase II: A9174_20420, A9174_20425, A9174_27010.
Step 10: 3-Oxooctanoyl-[acp] <=> (3R)-3-Hydroxyoctanoyl-[acyl-carrier protein]. (3R)-3-Hydroxyoctanoyl-[acyl-carrier protein] + NADP+ <=> 3-Oxooctanoyl-[acp] + NADPH + H+ (R04536, EC 1.1.1.100). Catalysed by 3-oxoacyl-[acyl-carrier protein] reductase: A9174_09795, A9174_11135, fabG, A9174_13485, A9174_13490, A9174_15370, A9174_16800, A9174_21750, A9174_22875, A9174_24850, A9174_27020, A9174_32815.
Step 11: (3R)-3-Hydroxyoctanoyl-[acyl-carrier protein] <=> trans-Oct-2-enoyl-[acp]. (3R)-3-Hydroxyoctanoyl-[acyl-carrier protein] <=> trans-Oct-2-enoyl-[acp] + H2O (R04537, EC 4.2.1.59). Catalysed by 3-hydroxyacyl-[acyl-carrier protein] dehydratase / trans-2-decenoyl-[acyl-carrier protein] isomerase: A9174_00050; 3-hydroxyacyl-[acyl-carrier-protein] dehydratase: A9174_22455.
Step 12: trans-Oct-2-enoyl-[acp] <=> Octanoyl-[acp]. Octanoyl-[acp] + NAD+ <=> trans-Oct-2-enoyl-[acp] + NADH + H+ (R04958, EC 1.3.1.9). Catalysed by enoyl-[acyl-carrier protein] reductase I: A9174_00060, A9174_28570. Alternatively: Octanoyl-[acp] + NADP+ <=> trans-Oct-2-enoyl-[acp] + NADPH + H+ (R04959, EC 1.3.1.10). Catalysed by enoyl-[acyl-carrier protein] reductase I: A9174_00060, A9174_28570.
Step 13: Octanoyl-[acp] + Malonyl-[acyl-carrier protein] => 3-Oxodecanoyl-[acp]. Octanoyl-[acp] + Malonyl-[acyl-carrier protein] <=> 3-Oxodecanoyl-[acp] + CO2 + Acyl-carrier protein (R04960, EC 2.3.1.179, 2.3.1.41). Catalysed by 3-oxoacyl-[acyl-carrier-protein] synthase I: A9174_00055, A9174_15275; 3-oxoacyl-[acyl-carrier-protein] synthase II: A9174_20420, A9174_20425, A9174_27010.
Step 14: 3-Oxodecanoyl-[acp] <=> (3R)-3-Hydroxydecanoyl-[acyl-carrier protein]. (3R)-3-Hydroxydecanoyl-[acyl-carrier protein] + NADP+ <=> 3-Oxodecanoyl-[acp] + NADPH (R04534, EC 1.1.1.100). Catalysed by 3-oxoacyl-[acyl-carrier protein] reductase: A9174_09795, A9174_11135, fabG, A9174_13485, A9174_13490, A9174_15370, A9174_16800, A9174_21750, A9174_22875, A9174_24850, A9174_27020, A9174_32815.
Step 15: (3R)-3-Hydroxydecanoyl-[acyl-carrier protein] <=> trans-Dec-2-enoyl-[acp]. (3R)-3-Hydroxydecanoyl-[acyl-carrier protein] <=> trans-Dec-2-enoyl-[acp] + H2O (R04535, EC 4.2.1.59). Catalysed by 3-hydroxyacyl-[acyl-carrier protein] dehydratase / trans-2-decenoyl-[acyl-carrier protein] isomerase: A9174_00050; 3-hydroxyacyl-[acyl-carrier-protein] dehydratase: A9174_22455.
Step 16: trans-Dec-2-enoyl-[acp] <=> Decanoyl-[acp]. Decanoyl-[acp] + NAD+ <=> trans-Dec-2-enoyl-[acp] + NADH + H+ (R04961, EC 1.3.1.9). Catalysed by enoyl-[acyl-carrier protein] reductase I: A9174_00060, A9174_28570. Alternatively: Decanoyl-[acp] + NADP+ <=> trans-Dec-2-enoyl-[acp] + NADPH + H+ (R04962, EC 1.3.1.10). Catalysed by enoyl-[acyl-carrier protein] reductase I: A9174_00060, A9174_28570.
Step 17: Decanoyl-[acp] + Malonyl-[acyl-carrier protein] => 3-Oxododecanoyl-[acp]. Decanoyl-[acp] + Malonyl-[acyl-carrier protein] <=> 3-Oxododecanoyl-[acp] + CO2 + Acyl-carrier protein (R04963, EC 2.3.1.179, 2.3.1.41). Catalysed by 3-oxoacyl-[acyl-carrier-protein] synthase I: A9174_00055, A9174_15275; 3-oxoacyl-[acyl-carrier-protein] synthase II: A9174_20420, A9174_20425, A9174_27010.
Step 18: 3-Oxododecanoyl-[acp] <=> (3R)-3-Hydroxydodecanoyl-[acyl-carrier protein]. (3R)-3-Hydroxydodecanoyl-[acyl-carrier protein] + NADP+ <=> 3-Oxododecanoyl-[acp] + NADPH + H+ (R04964, EC 1.1.1.100). Catalysed by 3-oxoacyl-[acyl-carrier protein] reductase: A9174_09795, A9174_11135, fabG, A9174_13485, A9174_13490, A9174_15370, A9174_16800, A9174_21750, A9174_22875, A9174_24850, A9174_27020, A9174_32815.
Step 19: (3R)-3-Hydroxydodecanoyl-[acyl-carrier protein] <=> trans-Dodec-2-enoyl-[acp]. (3R)-3-Hydroxydodecanoyl-[acyl-carrier protein] <=> trans-Dodec-2-enoyl-[acp] + H2O (R04965, EC 4.2.1.59). Catalysed by 3-hydroxyacyl-[acyl-carrier protein] dehydratase / trans-2-decenoyl-[acyl-carrier protein] isomerase: A9174_00050; 3-hydroxyacyl-[acyl-carrier-protein] dehydratase: A9174_22455.
Step 20: trans-Dodec-2-enoyl-[acp] <=> Dodecanoyl-[acyl-carrier protein]. Dodecanoyl-[acyl-carrier protein] + NAD+ <=> trans-Dodec-2-enoyl-[acp] + NADH + H+ (R04724, EC 1.3.1.9). Catalysed by enoyl-[acyl-carrier protein] reductase I: A9174_00060, A9174_28570. Alternatively: Dodecanoyl-[acyl-carrier protein] + NADP+ <=> trans-Dodec-2-enoyl-[acp] + NADPH + H+ (R04725, EC 1.3.1.10). Catalysed by enoyl-[acyl-carrier protein] reductase I: A9174_00060, A9174_28570.
Step 21: Dodecanoyl-[acyl-carrier protein] + Malonyl-[acyl-carrier protein] => 3-Oxotetradecanoyl-[acp]. Dodecanoyl-[acyl-carrier protein] + Malonyl-[acyl-carrier protein] <=> 3-Oxotetradecanoyl-[acp] + CO2 + Acyl-carrier protein (R04726, EC 2.3.1.179, 2.3.1.41). Catalysed by 3-oxoacyl-[acyl-carrier-protein] synthase I: A9174_00055, A9174_15275; 3-oxoacyl-[acyl-carrier-protein] synthase II: A9174_20420, A9174_20425, A9174_27010.
Step 22: 3-Oxotetradecanoyl-[acp] <=> (3R)-3-Hydroxytetradecanoyl-[acyl-carrier protein]. (3R)-3-Hydroxytetradecanoyl-[acyl-carrier protein] + NADP+ <=> 3-Oxotetradecanoyl-[acp] + NADPH + H+ (R04566, EC 1.1.1.100). Catalysed by 3-oxoacyl-[acyl-carrier protein] reductase: A9174_09795, A9174_11135, fabG, A9174_13485, A9174_13490, A9174_15370, A9174_16800, A9174_21750, A9174_22875, A9174_24850, A9174_27020, A9174_32815.
Step 23: (3R)-3-Hydroxytetradecanoyl-[acyl-carrier protein] <=> trans-Tetradec-2-enoyl-[acp]. (3R)-3-Hydroxytetradecanoyl-[acyl-carrier protein] <=> trans-Tetradec-2-enoyl-[acp] + H2O (R04568, EC 4.2.1.59). Catalysed by 3-hydroxyacyl-[acyl-carrier protein] dehydratase / trans-2-decenoyl-[acyl-carrier protein] isomerase: A9174_00050; 3-hydroxyacyl-[acyl-carrier-protein] dehydratase: A9174_22455.
Step 24: trans-Tetradec-2-enoyl-[acp] <=> Tetradecanoyl-[acp]. Tetradecanoyl-[acp] + NAD+ <=> trans-Tetradec-2-enoyl-[acp] + NADH + H+ (R04966, EC 1.3.1.9). Catalysed by enoyl-[acyl-carrier protein] reductase I: A9174_00060, A9174_28570. Alternatively: Tetradecanoyl-[acp] + NADP+ <=> trans-Tetradec-2-enoyl-[acp] + NADPH + H+ (R04967, EC 1.3.1.10). Catalysed by enoyl-[acyl-carrier protein] reductase I: A9174_00060, A9174_28570.
Step 25: Tetradecanoyl-[acp] + Malonyl-[acyl-carrier protein] => 3-Oxohexadecanoyl-[acp]. Tetradecanoyl-[acp] + Malonyl-[acyl-carrier protein] <=> 3-Oxohexadecanoyl-[acp] + CO2 + Acyl-carrier protein (R04968, EC 2.3.1.179, 2.3.1.41). Catalysed by 3-oxoacyl-[acyl-carrier-protein] synthase I: A9174_00055, A9174_15275; 3-oxoacyl-[acyl-carrier-protein] synthase II: A9174_20420, A9174_20425, A9174_27010.
Step 26: 3-Oxohexadecanoyl-[acp] <=> (3R)-3-Hydroxypalmitoyl-[acyl-carrier protein]. (3R)-3-Hydroxypalmitoyl-[acyl-carrier protein] + NADP+ <=> 3-Oxohexadecanoyl-[acp] + NADPH + H+ (R04543, EC 1.1.1.100). Catalysed by 3-oxoacyl-[acyl-carrier protein] reductase: A9174_09795, A9174_11135, fabG, A9174_13485, A9174_13490, A9174_15370, A9174_16800, A9174_21750, A9174_22875, A9174_24850, A9174_27020, A9174_32815.
Step 27: (3R)-3-Hydroxypalmitoyl-[acyl-carrier protein] <=> trans-Hexadec-2-enoyl-[acp]. (3R)-3-Hydroxypalmitoyl-[acyl-carrier protein] <=> trans-Hexadec-2-enoyl-[acp] + H2O (R04544, EC 4.2.1.59). Catalysed by 3-hydroxyacyl-[acyl-carrier protein] dehydratase / trans-2-decenoyl-[acyl-carrier protein] isomerase: A9174_00050; 3-hydroxyacyl-[acyl-carrier-protein] dehydratase: A9174_22455.
Step 28: trans-Hexadec-2-enoyl-[acp] <=> Hexadecanoyl-[acp]. Hexadecanoyl-[acp] + NAD+ <=> trans-Hexadec-2-enoyl-[acp] + NADH + H+ (R04969, EC 1.3.1.9). Catalysed by enoyl-[acyl-carrier protein] reductase I: A9174_00060, A9174_28570. Alternatively: Hexadecanoyl-[acp] + NADP+ <=> trans-Hexadec-2-enoyl-[acp] + NADPH + H+ (R04970, EC 1.3.1.10). Catalysed by enoyl-[acyl-carrier protein] reductase I: A9174_00060, A9174_28570.

## Fatty acid biosynthesis, initiation (module M00082, complete in this genome)
Step 1: Acetyl-CoA <=> Malonyl-CoA. ATP + Acetyl-CoA + HCO3- <=> ADP + Orthophosphate + Malonyl-CoA (R00742, EC 6.4.1.2). Catalysed by acetyl-CoA carboxylase, biotin carboxylase subunit: A9174_13615, A9174_23990; acetyl-CoA carboxylase carboxyl transferase subunit alpha: A9174_07735; acetyl-CoA carboxylase carboxyl transferase subunit beta: A9174_02065; acetyl-CoA carboxylase biotin carboxyl carrier protein: A9174_13620, A9174_23985.
Step 2: Malonyl-CoA => Malonyl-[acyl-carrier protein]. Malonyl-CoA + Acyl-carrier protein <=> CoA + Malonyl-[acyl-carrier protein] (R01626, EC 2.3.1.39). Catalysed by [acyl-carrier-protein] S-malonyltransferase: A9174_27025.
Step 3: From the substrate of step 1: Acetyl-CoA => Acetyl-[acyl-carrier protein]. Reaction R01624. No gene is listed for this step.
Step 4: Acetyl-[acyl-carrier protein] + Malonyl-[acyl-carrier protein] => Acetoacetyl-[acp]. Reaction R04355 (A9174_00055, A9174_15275, A9174_20420, A9174_20425, A9174_27010), as in step 1 of module M00083.
Alternative to steps 3-4: Acetyl-CoA + Malonyl-[acyl-carrier protein] => Acetoacetyl-[acp]. Acetyl-CoA + Malonyl-[acyl-carrier protein] <=> Acetoacetyl-[acp] + CoA + CO2 (R10707, EC 2.3.1.180). Catalysed by 3-oxoacyl-[acyl-carrier-protein] synthase III: A9174_25320, A9174_32800, A9174_34650.

## Further reactions
Hexadecanoic acid => Palmitoyl-CoA. ATP + Hexadecanoic acid + CoA <=> AMP + Palmitoyl-CoA + Diphosphate (R01280, EC 6.2.1.3). Catalysed by long-chain-fatty-acid---CoA ligase: A9174_00585.
Acyl-[acyl-carrier protein] + Malonyl-[acyl-carrier protein] => 3-Oxoacyl-[acyl-carrier protein]. Acyl-[acyl-carrier protein] + Malonyl-[acyl-carrier protein] <=> 3-Oxoacyl-[acyl-carrier protein] + CO2 + Acyl-carrier protein (R02768, EC 2.3.1.179, 2.3.1.41). Catalysed by 3-oxoacyl-[acyl-carrier-protein] synthase I: A9174_00055, A9174_15275; 3-oxoacyl-[acyl-carrier-protein] synthase II: A9174_20420, A9174_20425, A9174_27010.
3-Oxoacyl-[acyl-carrier protein] <=> (3R)-3-Hydroxyacyl-[acyl-carrier protein]. (3R)-3-Hydroxyacyl-[acyl-carrier protein] + NADP+ <=> 3-Oxoacyl-[acyl-carrier protein] + NADPH + H+ (R02767, EC 1.1.1.100). Catalysed by 3-oxoacyl-[acyl-carrier protein] reductase: A9174_09795, A9174_11135, fabG, A9174_13485, A9174_13490, A9174_15370, A9174_16800, A9174_21750, A9174_22875, A9174_24850, A9174_27020, A9174_32815.
(3R)-3-Hydroxyacyl-[acyl-carrier protein] <=> trans-2,3-Dehydroacyl-[acyl-carrier protein]. (3R)-3-Hydroxyacyl-[acyl-carrier protein] <=> trans-2,3-Dehydroacyl-[acyl-carrier protein] + H2O (R10208, EC 4.2.1.59). Catalysed by 3-hydroxyacyl-[acyl-carrier protein] dehydratase / trans-2-decenoyl-[acyl-carrier protein] isomerase: A9174_00050; 3-hydroxyacyl-[acyl-carrier-protein] dehydratase: A9174_22455.
trans-2,3-Dehydroacyl-[acyl-carrier protein] <=> Acyl-[acyl-carrier protein]. Acyl-[acyl-carrier protein] + NAD+ <=> trans-2,3-Dehydroacyl-[acyl-carrier protein] + NADH + H+ (R01403, EC 1.3.1.9). Catalysed by enoyl-[acyl-carrier protein] reductase I: A9174_00060, A9174_28570.
trans-2,3-Dehydroacyl-[acyl-carrier protein] <=> Acyl-[acyl-carrier protein]. Acyl-[acyl-carrier protein] + NADP+ <=> trans-2,3-Dehydroacyl-[acyl-carrier protein] + NADPH + H+ (R01404, EC 1.3.1.10). Catalysed by enoyl-[acyl-carrier protein] reductase I: A9174_00060, A9174_28570.
Hexadecanoyl-[acp] + Malonyl-[acyl-carrier protein] => 3-Oxostearoyl-[acp]. Hexadecanoyl-[acp] + Malonyl-[acyl-carrier protein] <=> 3-Oxostearoyl-[acp] + Acyl-carrier protein + CO2 (R07762, EC 2.3.1.179, 2.3.1.41). Catalysed by 3-oxoacyl-[acyl-carrier-protein] synthase I: A9174_00055, A9174_15275; 3-oxoacyl-[acyl-carrier-protein] synthase II: A9174_20420, A9174_20425, A9174_27010.
3-Oxostearoyl-[acp] <=> (3R)-3-Hydroxyoctadecanoyl-[acyl-carrier protein]. 3-Oxostearoyl-[acp] + NADPH + H+ <=> (3R)-3-Hydroxyoctadecanoyl-[acyl-carrier protein] + NADP+ (R07763, EC 1.1.1.100). Catalysed by 3-oxoacyl-[acyl-carrier protein] reductase: A9174_09795, A9174_11135, fabG, A9174_13485, A9174_13490, A9174_15370, A9174_16800, A9174_21750, A9174_22875, A9174_24850, A9174_27020, A9174_32815.
(3R)-3-Hydroxyoctadecanoyl-[acyl-carrier protein] <=> (2E)-Octadecenoyl-[acp]. (3R)-3-Hydroxyoctadecanoyl-[acyl-carrier protein] <=> (2E)-Octadecenoyl-[acp] + H2O (R07764, EC 2.3.1.-, 4.2.1.-). Catalysed by 3-hydroxyacyl-[acyl-carrier-protein] dehydratase: A9174_22455.
(2E)-Octadecenoyl-[acp] <=> Octadecanoyl-[acyl-carrier protein]. (2E)-Octadecenoyl-[acp] + NADH + H+ <=> Octadecanoyl-[acyl-carrier protein] + NAD+ (R07765, EC 1.3.1.9). Catalysed by enoyl-[acyl-carrier protein] reductase I: A9174_00060, A9174_28570.
trans-Dec-2-enoyl-[acp] <=> cis-Dec-3-enoyl-[acp] (R07639, EC 5.3.3.14). Catalysed by 3-hydroxyacyl-[acyl-carrier protein] dehydratase / trans-2-decenoyl-[acyl-carrier protein] isomerase: A9174_00050.
Long-chain fatty acid => Long-chain acyl-CoA. ATP + Long-chain fatty acid + CoA <=> AMP + Diphosphate + Long-chain acyl-CoA (R00390, EC 6.2.1.3). Catalysed by long-chain-fatty-acid---CoA ligase: A9174_00585.

## Other genes on the map
A9174_27015: acyl carrier protein [K02078]

## Modules complete in this genome
beta-Oxidation, acyl-CoA synthesis (M00086)
Fatty acid biosynthesis, initiation (M00082)
Fatty acid biosynthesis, elongation (M00083)
